One subsystem of EMBL GEMs Streptomyces himastatinicus ATCC 53653, a genome-scale metabolic model of Streptomyces himastatinicus ATCC 53653: 21 reactions and 23 genes.
The model file names no subsystems; reactions are grouped by the subsystem or pathway that their identifiers have in BiGG, VMH, KEGG or MetaCyc, so a group may be only a fragment of its pathway.

1. 3-hydroxyisobutyryl-CoA hydrolase, EC 3.1.2.4
   H2O + (S)-3-Hydroxyisobutyryl-CoA => CoA + H+ + 3-Hydroxy-2-methylpropanoate  (cytosol)
   Genes: WP_009717311.1

2. 3-hydroxyisobutyrate dehydrogenase, EC 1.1.1.35
   NAD+ + 3-Hydroxy-2-methylpropanoate => H+ + NADH + (S)-Methylmalonate semialdehyde  (cytosol)
   Genes: WP_009718216.1

3. Acetolactate synthase, EC 2.2.1.6
   H+ + 2 Pyruvate => (S)-2-Acetolactate + CO2  (cytosol)
   Genes: (WP_009714014.1 and WP_009714818.1) or (WP_009714818.1 and WP_039937498.1)

4. Ketol-acid reductoisomerase (2,3-dihydroxy-3-methylbutanoate), EC 1.1.1.86
   (R)-2,3-Dihydroxy-3-methylbutanoate + NADP+ <=> (S)-2-Acetolactate + H+ + NADPH  (cytosol)
   Genes: WP_009714817.1

5. Acyl CoA dehydrogenase  isobutyryl CoA, EC 1.3.99.2
   O2 + 2 Isobutyryl-CoA => 2 H2O + 2 2-Methylprop-2-enoyl-CoA  (cytosol)
   Genes: WP_039941863.1 or WP_050800279.1

6. Dihydroxy-acid dehydratase (2,3-dihydroxy-3-methylbutanoate), EC 4.2.1.9
   (R)-2,3-Dihydroxy-3-methylbutanoate => 3-Methyl-2-oxobutanoate + H2O  (cytosol)
   Genes: WP_009716052.1 or WP_009718894.1 or WP_009720202.1

7. 2-isopropylmalate synthase, EC 2.3.3.13
   3-Methyl-2-oxobutanoate + Acetyl-CoA + H2O => 3-Carboxy-3-hydroxy-4-methylpentanoate + CoA + H+  (cytosol)
   Genes: WP_009714802.1 or WP_009717998.1 or WP_078510546.1 or WP_078510554.1

8. 2-isopropylmalate hydratase, EC 4.2.1.33
   2-Isopropylmaleate + H2O <=> 3-Carboxy-3-hydroxy-4-methylpentanoate  (cytosol)

9. Valine dehydrogenase, EC 1.4.1.23, 1.4.1.9
   H2O + NAD+ + L-Valine <=> 3-Methyl-2-oxobutanoate + H+ + NADH + Ammonium  (cytosol)
   Genes: WP_009716212.1

10. Valine transaminase, EC 2.6.1.6
   2-Oxoglutarate + L-Valine <=> 3-Methyl-2-oxobutanoate + L-Glutamate  (cytosol)
   Genes: WP_009713103.1 or WP_009713682.1 or WP_009714803.1

11. Isoleucine transaminase, EC 2.6.1.42
   2-Oxoglutarate + L-Isoleucine <=> (S)-3-Methyl-2-oxopentanoate + L-Glutamate  (cytosol)
   Genes: WP_009713103.1 or WP_009713682.1 or WP_009714803.1

12. Leucine transaminase, EC 2.6.1.67
   2-Oxoglutarate + L-Leucine <=> 4-Methyl-2-oxopentanoate + L-Glutamate  (cytosol)
   Genes: WP_009713682.1 or WP_009714803.1

13. Leucine transaminase (irreversible), EC 2.6.1.67
   4-Methyl-2-oxopentanoate + L-Glutamate => 2-Oxoglutarate + L-Leucine  (cytosol)
   Genes: WP_009713103.1

14. L leucine dehydrogenase, EC 1.4.1.9
   H2O + L-Leucine + NAD+ <=> 4-Methyl-2-oxopentanoate + H+ + NADH + Ammonium  (cytosol)
   Genes: WP_009716212.1

15. 3-isopropylmalate dehydrogenase, EC 1.1.1.85
   3-Carboxy-2-hydroxy-4-methylpentanoate + NAD+ => 3-Carboxy-4-methyl-2-oxopentanoate + H+ + NADH  (cytosol)
   Genes: WP_009714804.1

16. 2-Oxo-4-methyl-3-carboxypentanoate decarboxylation, EC 1.1.1.85
   3-Carboxy-4-methyl-2-oxopentanoate + H+ => 4-Methyl-2-oxopentanoate + CO2  (cytosol)
   Genes: none (spontaneous)

17. 3-isopropylmalate dehydratase, EC 4.2.1.33
   3-Carboxy-2-hydroxy-4-methylpentanoate <=> 2-Isopropylmaleate + H2O  (cytosol)

18. L-threonine deaminase, EC 4.3.1.19
   L-Threonine => 2-Oxobutanoate + Ammonium  (cytosol)
   Genes: WP_009718860.1 or WP_009720349.1 or WP_039941193.1

19. 2-aceto-2-hydroxybutanoate synthase, EC 2.2.1.6
   2-Oxobutanoate + H+ + Pyruvate => (S)-2-Aceto-2-hydroxybutanoate + CO2  (cytosol)

20. Ketol-acid reductoisomerase (2-Acetolactate), EC 1.1.1.86
   (S)-2-Aceto-2-hydroxybutanoate + H+ + NADPH <=> (R)-2,3-Dihydroxy-3-methylpentanoate + NADP+  (cytosol)
   Genes: WP_009714817.1

21. Dihydroxy-acid dehydratase (2,3-dihydroxy-3-methylpentanoate), EC 4.2.1.9
   (R)-2,3-Dihydroxy-3-methylpentanoate => (S)-3-Methyl-2-oxopentanoate + H2O  (cytosol)
   Genes: WP_009716052.1 or WP_009718894.1 or WP_009720202.1

Subsystem: Valine, leucine, and isoleucine metabolism